One subsystem of EMBL GEMs Desulfobacter postgatei 2ac9, a genome-scale metabolic model of Desulfobacter postgatei 2ac9: 4 reactions and 9 genes.
The model file names no subsystems; reactions are grouped by the subsystem or pathway that their identifiers have in BiGG, VMH, KEGG or MetaCyc, so a group may be only a fragment of its pathway.

- Menaquinone 8 [cytosol] + Succinate [cytosol] + 2 H+ [periplasm] -> Fumarate [cytosol] + 2 H+ [cytosol] + Menaquinol 8 [cytosol]. Fumarate reductase / succinate dehydrogenase (irreversible) (periplasmic, membrane potential dissipating), encoded by WP_004074342.1 and WP_004074344.1 and WP_004074346.1.
- H+ + NADPH + Succinic semialdehyde <-> Gamma-hydroxybutyrate + NADP+ in the cytosol. Gamma-hydroxybutyrate dehydrogenase (NADPH) (EC 1.1.1.-, 1.1.1.), encoded by WP_004071937.1.
- 2-Oxoglutarate + CoA + Ferredoxin (oxidized form 4:2) -> CO2 + H+ + Succinyl-CoA + Ferredoxin (reduced form 4:2) in the cytosol. 2-ketoglutarate ferredoxin oxidoreductase, encoded by WP_004070651.1 and WP_004070653.1 and WP_004070655.1 and WP_004070657.1.
- ATP + Phosphate + Pyruvate -> AMP + H+ + Phosphoenolpyruvate + Diphosphate in the cytosol. Pyruvate,phosphate dikinase. (EC 2.7.9.1), encoded by WP_004073410.1.

Genes: WP_004074342.1, WP_004074344.1, WP_004074346.1, WP_004071937.1, WP_004070651.1, WP_004070653.1, WP_004070655.1, WP_004070657.1, WP_004073410.1

Subsystem: Central Metabolism